A KEGG organism pathway
Organism: Nocardioides aquaticus (Prokaryotes > Bacteria > Actinomycetota > Nocardioides)
Projected from a reference pathway through KEGG orthologs, so not all of it need apply to this organism.

## Genes
* secY (ENKNEFLB_01054): Protein translocase subunit SecY [K03076]
* secE (ENKNEFLB_04077): Protein translocase subunit SecE [K03073]
* secG (ENKNEFLB_02504): putative protein-export membrane protein SecG [K03075]
* secDF (ENKNEFLB_02782): Protein translocase subunit SecDF [K03072]
* secF (ENKNEFLB_02781): Protein translocase subunit SecF [K03074]
* yajC (ENKNEFLB_02783): Sec translocon accessory complex subunit YajC [K03210]
* yidC_1 (ENKNEFLB_02251): Membrane protein insertase YidC [K03217]
* yidC_2 (ENKNEFLB_04486): Membrane protein insertase YidC [K03217]
* secA_2 (ENKNEFLB_03296): Protein translocase subunit SecA [K03070; EC 7.4.2.8]
* ffh (ENKNEFLB_01372): Signal recognition particle protein [K03106; EC 3.6.5.4]
* ftsY (ENKNEFLB_01367): Signal recognition particle receptor FtsY [K03110]
* tatA (ENKNEFLB_02396): Sec-independent protein translocase protein TatA [K03116]
* tatAy (ENKNEFLB_03292): Sec-independent protein translocase protein TatAy [K03117]
* tatC (ENKNEFLB_02395): Sec-independent protein translocase protein TatC [K03118]
* lepB_1 (ENKNEFLB_01003): Signal peptidase I [K03100; EC 3.4.21.89]
* lepB_2 (ENKNEFLB_01382): Signal peptidase I [K03100; EC 3.4.21.89]
* sipU_1 (ENKNEFLB_02163): Signal peptidase I U [K03100; EC 3.4.21.89]
* sipU_2 (ENKNEFLB_03570): Signal peptidase I U [K03100; EC 3.4.21.89]
* lspA_2 (ENKNEFLB_03201): Lipoprotein signal peptidase [K03101; EC 3.4.23.36]
* ENKNEFLB_00765: hypothetical protein [K13280; EC 3.4.21.89]
* ENKNEFLB_03627: hypothetical protein [K13280; EC 3.4.21.89]
* sipW (ENKNEFLB_04299): Signal peptidase I W [K13280; EC 3.4.21.89]

Name of this pathway: Protein export - Nocardioides aquaticus
KEGG pathway naqu03060
Class: Genetic Information Processing > Folding, sorting and degradation
